A KEGG organism pathway
Organism: Pseudoduganella chitinolytica (Prokaryotes > Bacteria > Betaproteobacteria > Pseudoduganella)
Derived from the reference map by orthology, which does not show that the pathway is active here.

Genes
PX653_19040: TolC family outer membrane protein [K12340]
PX653_22995: HlyD family type I secretion periplasmic adaptor subunit [K11003]
PX653_22990: peptidase domain-containing ABC transporter [K11004]
sctC (PX653_22920): type III secretion system outer membrane ring subunit SctC [K03219]
sctJ (PX653_22895): type III secretion inner membrane ring lipoprotein SctJ [K03222]
sctR (PX653_22865): type III secretion system export apparatus subunit SctR [K03226]
sctS (PX653_22870): type III secretion system export apparatus subunit SctS [K03227]
sctT (PX653_22875): type III secretion system export apparatus subunit SctT [K03228]
sctU (PX653_22880): type III secretion system export apparatus subunit SctU [K03229]
sctV (PX653_22820): type III secretion system export apparatus subunit SctV [K03230]
PX653_22840: FliI/YscN family ATPase [K03224; EC 7.4.2.8]
sctQ (PX653_22860): type III secretion system cytoplasmic ring protein SctQ [K03225]
PX653_13140: general secretion pathway protein GspD [K02453]
gspD (PX653_23625): type II secretion system secretin GspD [K02453]
PX653_23640: type II secretion system protein N [K02452]
PX653_13170: type II secretion system F family protein [K02455]
gspF (PX653_23635): type II secretion system inner membrane protein GspF [K02455]
PX653_13130: prepilin-type N-terminal cleavage/methylation domain-containing protein [K02456]
PX653_13135: type II secretion system protein [K02456]
gspG (PX653_13175): type II secretion system major pseudopilin GspG [K02456]
gspG (PX653_23585): type II secretion system major pseudopilin GspG [K02456]
gspH (PX653_23590): type II secretion system minor pseudopilin GspH [K02457]
gspI (PX653_23595): type II secretion system minor pseudopilin GspI [K02458]
PX653_23600: prepilin-type N-terminal cleavage/methylation domain-containing protein [K02459]
gspK (PX653_23605): type II secretion system minor pseudopilin GspK [K02460]
gspL (PX653_23610): type II secretion system protein GspL [K02461]
PX653_23615: type II secretion system protein M [K02462]
PX653_13165: GspE/PulE family protein [K02454; EC 7.4.2.8]
gspE (PX653_23630): type II secretion system ATPase GspE [K02454; EC 7.4.2.8]
PX653_27570: GspE/PulE family protein [K02454; EC 7.4.2.8]
secD (PX653_19975): protein translocase subunit SecD [K03072]
secF (PX653_19970): protein translocase subunit SecF [K03074]
secE (PX653_23865): preprotein translocase subunit SecE [K03073]
secG (PX653_02270): preprotein translocase subunit SecG [K03075]
secY (PX653_24345): preprotein translocase subunit SecY [K03076]
yajC (PX653_19980): preprotein translocase subunit YajC [K03210]
yidC (PX653_23205): membrane protein insertase YidC [K03217]
secA (PX653_15700): preprotein translocase subunit SecA [K03070; EC 7.4.2.8]
ftsY (PX653_15920): signal recognition particle-docking protein FtsY [K03110]
secB (PX653_23550): protein-export chaperone SecB [K03071]
ffh (PX653_17440): signal recognition particle protein [K03106; EC 3.6.5.4]
tatA (PX653_22395): Sec-independent protein translocase subunit TatA [K03116]
tatB (PX653_22400): Sec-independent protein translocase protein TatB [K03117]
tatC (PX653_22405): twin-arginine translocase subunit TatC [K03118]
PX653_18660: lytic transglycosylase domain-containing protein [K03194]
PX653_18650: TrbC/VirB2 family protein [K03197]
PX653_18645: type IV secretion system protein VirB3 [K03198]
virB5 (PX653_18635): P-type DNA transfer protein VirB5 [K03200]
virB9 (PX653_18615): P-type conjugative transfer protein VirB9 [K03204]
PX653_18625: type IV secretion system protein [K03201]
PX653_18620: virB8 family protein [K03203]
virB10 (PX653_18610): type IV secretion system protein VirB10 [K03195]
PX653_18640: VirB4 family type IV secretion/conjugal transfer ATPase [K03199; EC 7.4.2.8]
virB11 (PX653_18605): P-type DNA transfer ATPase VirB11 [K03196; EC 7.4.2.8]
PX653_18600: type IV secretory system conjugative DNA transfer family protein [K03205; EC 7.4.2.8]
PX653_02235: type VI secretion system Vgr family protein [K11904]
vgrG (PX653_02240): type VI secretion system tip protein VgrG [K11904]
PX653_03730: DUF2345 domain-containing protein [K11904]
tssI (PX653_05485): type VI secretion system tip protein TssI/VgrG [K11904]
tssI (PX653_05680): type VI secretion system tip protein TssI/VgrG [K11904]
PX653_11210: type VI secretion system Vgr family protein [K11904]
PX653_21600: type VI secretion system Vgr family protein [K11904]
PX653_23155: type VI secretion system Vgr family protein [K11904]
tssI (PX653_23920): type VI secretion system tip protein TssI/VgrG [K11904]
PX653_01760: type VI secretion system tube protein Hcp [K11903]
PX653_01890: type VI secretion system tube protein Hcp [K11903]
PX653_05430: type VI secretion system tube protein Hcp [K11903]
PX653_07740: type VI secretion system tube protein Hcp [K11903]
tssJ (PX653_01880): type VI secretion system lipoprotein TssJ [K11906]
tssM (PX653_05505): type VI secretion system membrane subunit TssM [K11891]
tssM (PX653_07670): type VI secretion system membrane subunit TssM [K11891]
icmH (PX653_01875): type IVB secretion system protein IcmH/DotU [K11892]
icmH (PX653_05500): type IVB secretion system protein IcmH/DotU [K11892]
icmH (PX653_07765): type IVB secretion system protein IcmH/DotU [K11892]
tssH (PX653_07720): type VI secretion system ATPase TssH [K11907]

Name of this pathway: Bacterial secretion system - Pseudoduganella chitinolytica
KEGG pathway tct03070
Class: Environmental Information Processing > Membrane transport
